Pathway: Lysine biosynthesis - Pectobacterium punjabense
KEGG pathway ppuj00300
Organism: Pectobacterium punjabense (Prokaryotes > Bacteria > Enterobacteria > Pectobacterium)
Derived from the reference map by orthology, which does not show that the pathway is active here.
Class: Metabolism > Amino acid metabolism

[Lysine biosynthesis, succinyl-DAP pathway, aspartate => lysine (module M00016, complete in this genome)]
1) L-Aspartate => 4-Phospho-L-aspartate. ATP + L-Aspartate <=> ADP + 4-Phospho-L-aspartate (R00480, EC 2.7.2.4). Catalysed by aspartate kinase: lysC (E2566_19115); bifunctional aspartokinase / homoserine dehydrogenase 1: thrA (E2566_18545); bifunctional aspartokinase / homoserine dehydrogenase 2: E2566_00835.
2) 4-Phospho-L-aspartate => L-Aspartate 4-semialdehyde. L-Aspartate 4-semialdehyde + Orthophosphate + NADP+ <=> 4-Phospho-L-aspartate + NADPH + H+ (R02291, EC 1.2.1.11). Catalysed by aspartate-semialdehyde dehydrogenase: asd (E2566_20055).
3) L-Aspartate 4-semialdehyde => (2S,4S)-4-Hydroxy-2,3,4,5-tetrahydrodipicolinate. L-Aspartate 4-semialdehyde + Pyruvate <=> (2S,4S)-4-Hydroxy-2,3,4,5-tetrahydrodipicolinate + H2O (R10147, EC 4.3.3.7). Catalysed by 4-hydroxy-tetrahydrodipicolinate synthase: E2566_00080, E2566_05285, dapA (E2566_06350), E2566_17900, E2566_19980.
4) (2S,4S)-4-Hydroxy-2,3,4,5-tetrahydrodipicolinate => 2,3,4,5-Tetrahydrodipicolinate. 2,3,4,5-Tetrahydrodipicolinate + NAD+ + H2O <=> (2S,4S)-4-Hydroxy-2,3,4,5-tetrahydrodipicolinate + NADH + H+ (R04198, EC 1.17.1.8). Catalysed by 4-hydroxy-tetrahydrodipicolinate reductase: dapB (E2566_18450). Alternatively: 2,3,4,5-Tetrahydrodipicolinate + NADP+ + H2O <=> (2S,4S)-4-Hydroxy-2,3,4,5-tetrahydrodipicolinate + NADPH + H+ (R04199, EC 1.17.1.8). Catalysed by 4-hydroxy-tetrahydrodipicolinate reductase: dapB.
5) 2,3,4,5-Tetrahydrodipicolinate => N-Succinyl-2-L-amino-6-oxoheptanedioate. Succinyl-CoA + 2,3,4,5-Tetrahydrodipicolinate + H2O <=> CoA + N-Succinyl-2-L-amino-6-oxoheptanedioate (R04365, EC 2.3.1.117). Catalysed by 2,3,4,5-tetrahydropyridine-2,6-dicarboxylate N-succinyltransferase: dapD (E2566_05415).
6) N-Succinyl-2-L-amino-6-oxoheptanedioate <=> N-Succinyl-LL-2,6-diaminoheptanedioate. N-Succinyl-LL-2,6-diaminoheptanedioate + 2-Oxoglutarate <=> N-Succinyl-2-L-amino-6-oxoheptanedioate + L-Glutamate (R04475, EC 2.6.1.17). Catalysed by acetylornithine/N-succinyldiaminopimelate aminotransferase: E2566_19560.
7) N-Succinyl-LL-2,6-diaminoheptanedioate => LL-2,6-Diaminoheptanedioate. N-Succinyl-LL-2,6-diaminoheptanedioate + H2O <=> Succinate + LL-2,6-Diaminoheptanedioate (R02734, EC 3.5.1.18). Catalysed by succinyl-diaminopimelate desuccinylase: dapE (E2566_06505).
8) LL-2,6-Diaminoheptanedioate <=> meso-2,6-Diaminoheptanedioate (R02735, EC 5.1.1.7). Catalysed by diaminopimelate epimerase: dapF (E2566_20230).
9) meso-2,6-Diaminoheptanedioate => L-Lysine. meso-2,6-Diaminoheptanedioate <=> L-Lysine + CO2 (R00451, EC 4.1.1.20). Catalysed by diaminopimelate decarboxylase: lysA (E2566_17510), E2566_19820.

[Further reactions]
- meso-2,6-Diaminoheptanedioate => UDP-N-acetylmuramoyl-L-alanyl-gamma-D-glutamyl-meso-2,6-diaminopimelate. ATP + UDP-N-acetylmuramoyl-L-alanyl-D-glutamate + meso-2,6-Diaminoheptanedioate <=> ADP + Orthophosphate + UDP-N-acetylmuramoyl-L-alanyl-gamma-D-glutamyl-meso-2,6-diaminopimelate (R02788, EC 6.3.2.13). Catalysed by UDP-N-acetylmuramoyl-L-alanyl-D-glutamate--2,6-diaminopimelate ligase: murE (E2566_18185).
- UDP-N-acetylmuramoyl-L-alanyl-gamma-D-glutamyl-meso-2,6-diaminopimelate => UDP-N-acetylmuramoyl-L-alanyl-D-glutamyl-6-carboxy-L-lysyl-D-alanyl-D-alanine. ATP + UDP-N-acetylmuramoyl-L-alanyl-gamma-D-glutamyl-meso-2,6-diaminopimelate + D-Alanyl-D-alanine <=> ADP + Orthophosphate + UDP-N-acetylmuramoyl-L-alanyl-D-glutamyl-6-carboxy-L-lysyl-D-alanyl-D-alanine (R04617, EC 6.3.2.10). Catalysed by UDP-N-acetylmuramoyl-tripeptide--D-alanyl-D-alanine ligase: murF (E2566_18180).
- L-Homoserine <=> L-Aspartate 4-semialdehyde. L-Homoserine + NAD+ <=> L-Aspartate 4-semialdehyde + NADH + H+ (R01773, EC 1.1.1.3). Catalysed by bifunctional aspartokinase / homoserine dehydrogenase 1: thrA; bifunctional aspartokinase / homoserine dehydrogenase 2: E2566_00835.
- L-Homoserine <=> L-Aspartate 4-semialdehyde. L-Homoserine + NADP+ <=> L-Aspartate 4-semialdehyde + NADPH + H+ (R01775, EC 1.1.1.3). Catalysed by bifunctional aspartokinase / homoserine dehydrogenase 1: thrA; bifunctional aspartokinase / homoserine dehydrogenase 2: E2566_00835.

[Modules complete in this genome]
- Lysine biosynthesis, succinyl-DAP pathway, aspartate => lysine (M00016)
